Organism: Bos taurus

Inferred computationally, by protein orthology, from the curated human pathway; names of forms and residue numbers follow that pathway's proteins.

Steps, following the curated links (steps without a link are placed after those that make their inputs):

1. ApoB-48 + 40 triacylglycerol + 60 phospholipid => ApoB-48:TG:PL complex
Inputs: 60 PL + 40 TAGs + APOB(28-2179)
Outputs: ApoB-48:TG:PL complex
Takes place in: endoplasmic reticulum membrane
Catalysed by: MTTP:PDI:lipid complex [endoplasmic reticulum lumen], lipid carrier activity (active unit: MTTP)
Where:
  PL = phospholipid
  TAGs = triglyceride
  ApoB-48:TG:PL complex = complex of 60 PL, 40 TAGs, APOB(28-2179)
  MTTP:PDI:lipid complex = complex of MTTP, P4HB, PL, TAGs
Evidence (PubMed): 7803401, 8626595, 8533758, 1439810, 14732096
Leads to: step 2

2. ApoB-48:TG:PL complex + 100 triacylglycerols + ApoA-I + ApoA-IV => nascent chylomicron
Inputs: APOA4 + APOA1(25-267) + APOA2(24-100) + ApoB-48:TG:PL complex + 100 TAGs + 3 CHEST + 2 CHOL
Outputs: nascent chylomicron
Takes place in: endoplasmic reticulum lumen
Positive regulators: MTTP:PDI:lipid complex
Where:
  CHEST = cholesteryl ester
  CHOL = cholesterol
  nascent chylomicron = complex of APOA4, APOA1(25-267), APOA2(24-100), ApoB-48:TG:PL complex, 100 TAGs, 3 CHEST, 2 CHOL
Evidence (PubMed): 7288288, 12518019, 14732096
Leads to: step 3

3. Exocytosis of nascent chylomicrons
Inputs: nascent chylomicron [endoplasmic reticulum lumen]
Outputs: nascent chylomicron [extracellular region]
Positive regulators: SAR1B [cytosol]
Evidence (PubMed): 12692552
Leads to: step 4

4. nascent chylomicron + spherical HDL:apoC-II:apoC-III:apoE =>spherical HDL + chylomicron
Inputs: spherical HDL:apoC-II:apoC-III:apoE + nascent chylomicron
Outputs: chylomicron + spherical HDL
Takes place in: extracellular region
Where:
  spherical HDL:apoC-II:apoC-III:apoE = complex of APOC2, APOE, spherical HDL, APOC3
  spherical HDL = complex of 140 PL, 4 APOA1(25-267), 160 CHEST, 40 CHOL, 20 TAGs
  chylomicron = complex of APOC2, ApoB-48:TG:PL complex, APOA4, APOA1(25-267), APOA2(24-100), APOE, 3 CHEST, 2 CHOL, 100 TAGs, APOC3
Evidence (PubMed): 4345202, 7288288, 6405679
Leads on, in another pathway, to: chylomicron => TG-depleted chylomicron + 50 long-chain fatty acids + 50 diacylglycerols

5. Degradation of newly synthesized ApoB-48
Inputs: APOB(28-2179)
Takes place in: endoplasmic reticulum lumen
Evidence (PubMed): 1848237

Members (10): APOA1, APOA2, APOA4, APOB, APOC2, APOC3, APOE, MTTP, P4HB, SAR1B

Pathway: Chylomicron assembly
Reactome R-BTA-8963888; GO: chylomicron assembly (GO:0034378)

Part of: Plasma lipoprotein assembly

Evidence (PubMed): 7288288, 9215545